Organism: Rhizopus microsporus ATCC 52813. Proteins placed by automatic annotation (unreviewed entries).

Sub-pathway: malonyl-CoA from acetyl-CoA
Step 1 of 1: biotin carboxylase (EC 6.3.4.14); acetyl-CoA carboxylase (EC 6.4.1.2). Genes: RHIMIDRAFT_211889 (A0A2G4T6S7)
  N(6)-biotinyl-L-lysyl-[protein] + hydrogencarbonate + ATP = N(6)-carboxybiotinyl-L-lysyl-[protein] + ADP + phosphate + H(+) [RHEA:13501]
  hydrogencarbonate + acetyl-CoA + ATP = malonyl-CoA + ADP + phosphate + H(+) [RHEA:11308]

Pathway: malonyl-CoA biosynthesis (lipid metabolism) in Rhizopus microsporus ATCC 52813.
